Protein glycosylation in Malassezia pachydermatis

Class: Protein modification. Proteins placed by automatic annotation (unreviewed entries).

Member: UDP-N-acetylglucosamine--dolichyl-phosphate N-acetylglucosaminephosphotransferase (EC 2.7.8.15). Genes: Malapachy_1834 (A0A0M8MNS1)
  a di-trans,poly-cis-dolichyl phosphate + UDP-N-acetyl-alpha-D-glucosamine = an N-acetyl-alpha-D-glucosaminyl-diphospho-di-trans,poly-cis-dolichol + UMP [RHEA:13289]
Member: dolichyl-phosphate-mannose--protein mannosyltransferase (EC 2.4.1.109). Genes: Malapachy_3328 (A0A0M8MN72), Malapachy_1245 (A0A0M8MVB3)
  a di-trans,poly-cis-dolichyl beta-D-mannosyl phosphate + L-seryl-[protein] = 3-O-(alpha-D-mannosyl)-L-seryl-[protein] + a di-trans,poly-cis-dolichyl phosphate + H(+) [RHEA:17377]
  a di-trans,poly-cis-dolichyl beta-D-mannosyl phosphate + L-threonyl-[protein] = 3-O-(alpha-D-mannosyl)-L-threonyl-[protein] + a di-trans,poly-cis-dolichyl phosphate + H(+) [RHEA:53396]
Member: dolichyl-diphosphooligosaccharide--protein glycotransferase (EC 2.4.99.18). Genes: Malapachy_3294 (A0A0M8MQS3)
  a di-trans,poly-cis-dolichyl diphosphooligosaccharide + L-asparaginyl-[protein] = N(4)-(oligosaccharide-(1->4)-N-acetyl-beta-D-glucosaminyl-(1->4)-N-acetyl-beta-D-glucosaminyl)-L-asparaginyl-[protein] + a di-trans,poly-cis-dolichyl diphosphate + H(+) [RHEA:22980]
Member: GDP-Man:Man2GlcNAc2-PP-dolichol alpha-1,6-mannosyltransferase (EC 2.4.1.257); GDP-Man:Man1GlcNAc2-PP-dolichol alpha-1,3-mannosyltransferase (EC 2.4.1.132). Genes: Malapachy_1675 (A0A0M8MS56)
  an alpha-D-Man-(1->3)-beta-D-Man-(1->4)-beta-D-GlcNAc-(1->4)-alpha-D-GlcNAc-diphospho-di-trans,poly-cis-dolichol + GDP-alpha-D-mannose = an alpha-D-Man-(1->3)-[alpha-D-Man-(1->6)]-beta-D-Man-(1->4)-beta-D-GlcNAc-(1->4)-alpha-D-GlcNAc-diphospho-di-trans,poly-cis-dolichol + GDP + H(+) [RHEA:29519]
  a beta-D-Man-(1->4)-beta-D-GlcNAc-(1->4)-alpha-D-GlcNAc-diphospho-di-trans,poly-cis-dolichol + GDP-alpha-D-mannose = an alpha-D-Man-(1->3)-beta-D-Man-(1->4)-beta-D-GlcNAc-(1->4)-alpha-D-GlcNAc-diphospho-di-trans,poly-cis-dolichol + GDP + H(+) [RHEA:29515]
Member: GDP-Man:Man3GlcNAc2-PP-dolichol alpha-1,2-mannosyltransferase (EC 2.4.1.131). Genes: Malapachy_1527 (A0A0M8MIN4)
  an alpha-D-Man-(1->3)-[alpha-D-Man-(1->6)]-beta-D-Man-(1->4)-beta-D-GlcNAc-(1->4)-alpha-D-GlcNAc-diphospho-di-trans,poly-cis-dolichol + 2 GDP-alpha-D-mannose = an alpha-D-Man-(1->2)-alpha-D-Man-(1->2)-alpha-D-Man-(1->3)-[alpha-D-Man-(1->6)]-beta-D-Man-(1->4)-beta-D-GlcNAc-(1->4)-alpha-D-GlcNAc-diphospho-di-trans,poly-cis-dolichol + 2 GDP + 2 H(+) [RHEA:29523]
Member: dolichyl-P-Man:Man5GlcNAc2-PP-dolichol alpha-1,3-mannosyltransferase (EC 2.4.1.258). Genes: Malapachy_1248 (A0A0M8MQY7)
  an alpha-D-Man-(1->2)-alpha-D-Man-(1->2)-alpha-D-Man-(1->3)-[alpha-D-Man-(1->6)]-beta-D-Man-(1->4)-beta-D-GlcNAc-(1->4)-alpha-D-GlcNAc-diphospho-di-trans,poly-cis-dolichol + a di-trans,poly-cis-dolichyl beta-D-mannosyl phosphate = an alpha-D-Man-(1->2)-alpha-D-Man-(1->2)-alpha-D-Man-(1->3)-[alpha-D-Man-(1->3)-alpha-D-Man-(1->6)]-beta-D-Man-(1->4)-beta-D-GlcNAc-(1->4)-alpha-D-GlcNAc-diphospho-di-trans,poly-cis-dolichol + a di-trans,poly-cis-dolichyl phosphate + H(+) [RHEA:29527]
Member: dolichyl-P-Man:Man7GlcNAc2-PP-dolichol alpha-1,6-mannosyltransferase (EC 2.4.1.260). Genes: Malapachy_3170 (A0A0M8MYV0)
  an alpha-D-Man-(1->2)-alpha-D-Man-(1->2)-alpha-D-Man-(1->3)-[alpha-D-Man-(1->2)-alpha-D-Man-(1->3)-alpha-D-Man-(1->6)]-beta-D-Man-(1->4)-beta-D-GlcNAc-(1->4)-alpha-D-GlcNAc-diphospho-di-trans,poly-cis-dolichol + a di-trans,poly-cis-dolichyl beta-D-mannosyl phosphate = an alpha-D-Man-(1->2)-alpha-D-Man-(1->2)-alpha-D-Man-(1->3)-[alpha-D-Man-(1->2)-alpha-D-Man-(1->3)-[alpha-D-Man-(1->6)]-alpha-D-Man-(1->6)]-beta-D-Man-(1->4)-beta-D-GlcNAc-(1->4)-alpha-D-GlcNAc-diphospho-di-trans,poly-cis-dolichol + a di-trans,poly-cis-dolichyl phosphate + H(+) [RHEA:29535]
Member: dolichyl-P-Glc:Glc1Man9GlcNAc2-PP-dolichol alpha-1,3-glucosyltransferase (EC 2.4.1.265). Genes: Malapachy_0669 (A0A0M9VPL7)
  an alpha-D-Glc-(1->3)-alpha-D-Man-(1->2)-alpha-D-Man-(1->2)-alpha-D-Man-(1->3)-[alpha-D-Man-(1->2)-alpha-D-Man-(1->3)-[alpha-D-Man-(1->2)-alpha-D-Man-(1->6)]-alpha-D-Man-(1->6)]-beta-D-Man-(1->4)-beta-D-GlcNAc-(1->4)-alpha-D-GlcNAc-diphospho-di-trans,poly-cis-dolichol + a di-trans,poly-cis-dolichyl beta-D-glucosyl phosphate = an alpha-D-Glc-(1->3)-alpha-D-Glc-(1->3)-alpha-D-Man-(1->2)-alpha-D-Man-(1->2)-alpha-D-Man-(1->3)-[alpha-D-Man-(1->2)-alpha-D-Man-(1->3)-[alpha-D-Man-(1->2)-alpha-D-Man-(1->6)]-alpha-D-Man-(1->6)]-beta-D-Man-(1->4)-beta-D-GlcNAc-(1->4)-alpha-D-GlcNAc-diphospho-di-trans,poly-cis-dolichol + a di-trans,poly-cis-dolichyl phosphate + H(+) [RHEA:31307]
Member: ditrans,polycis-polyprenyl diphosphate synthase [(2E,6E)-farnesyl diphosphate specific] (EC 2.5.1.87). Genes: Malapachy_3748 (A0A0M9VPE4)
  n isopentenyl diphosphate + (2E,6E)-farnesyl diphosphate = a di-trans,poly-cis-polyprenyl diphosphate + n diphosphate [RHEA:53008]
Member: dolichyl-phosphate-mannose--protein mannosyltransferase (EC 2.4.1.109). Genes: Malapachy_3074 (A0A0M9VQV3)
  a di-trans,poly-cis-dolichyl beta-D-mannosyl phosphate + L-threonyl-[protein] = 3-O-(alpha-D-mannosyl)-L-threonyl-[protein] + a di-trans,poly-cis-dolichyl phosphate + H(+) [RHEA:53396]
  a di-trans,poly-cis-dolichyl beta-D-mannosyl phosphate + L-seryl-[protein] = 3-O-(alpha-D-mannosyl)-L-seryl-[protein] + a di-trans,poly-cis-dolichyl phosphate + H(+) [RHEA:17377]
Other members. Genes: Malapachy_2889 (A0A0M8MIZ6), Malapachy_4016 (A0A0M8MPQ9), Malapachy_3321 (A0A0M8MSI4), Malapachy_3317 (A0A0M8MSM4), Malapachy_2946 (A0A0M8MT54), Malapachy_0927 (A0A0M8MWK7), Malapachy_3040 (A0A0M8MXX8), Malapachy_0230 (A0A0N0RS37), Malapachy_2935 (A0A0N0RSP2)
